MapMan bin: RNA biosynthesis > transcriptional regulation > MYB  transcription factor superfamily > transcription factor (REVEILLE)
Species: Calamus simplicifolius
Database: MapMan bin assignment (PLAZA 5.0)
Identifier: 15.5.2.4
Parent bin: RNA biosynthesis > transcriptional regulation > MYB  transcription factor superfamily

Genes assigned to this bin (17):
CALSI_Maker00001537, CALSI_Maker00002301, CALSI_Maker00007422, CALSI_Maker00013856, CALSI_Maker00022233, CALSI_Maker00026061, CALSI_Maker00026435, CALSI_Maker00027280, CALSI_Maker00028083, CALSI_Maker00028097, CALSI_Maker00029619, CALSI_Maker00034816, CALSI_Maker00035091, CALSI_Maker00035585, CALSI_Maker00038796, CALSI_Maker00047665, CALSI_Maker00048507
